IMP biosynthesis via de novo pathway in Streptomyces collinus Tu 365

Class: Purine metabolism. Proteins placed by automatic annotation (unreviewed entries).

Sub-pathway: IMP from 5-formamido-1-(5-phospho-D-ribosyl)imidazole-4-carboxamide
Step 1 of 1: IMP cyclohydrolase (EC 3.5.4.10); phosphoribosylaminoimidazolecarboxamide formyltransferase (EC 2.1.2.3). Genes: purH (B446_22605, S5UVW9)
  IMP + H2O = 5-formamido-1-(5-phospho-D-ribosyl)imidazole-4-carboxamide [RHEA:18445]
  (6R)-10-formyltetrahydrofolate + 5-amino-1-(5-phospho-beta-D-ribosyl)imidazole-4-carboxamide = 5-formamido-1-(5-phospho-D-ribosyl)imidazole-4-carboxamide + (6S)-5,6,7,8-tetrahydrofolate [RHEA:22192]

Sub-pathway: N(1)-(5-phospho-D-ribosyl)glycinamide from 5-phospho-alpha-D-ribose 1-diphosphate
Step 1 of 2: amidophosphoribosyltransferase (EC 2.4.2.14). Genes: purF (B446_18350, S5UXE6)
  5-phospho-beta-D-ribosylamine + L-glutamate + diphosphate = 5-phospho-alpha-D-ribose 1-diphosphate + L-glutamine + H2O [RHEA:14905]
Step 2 of 2: phosphoribosylamine--glycine ligase (EC 6.3.4.13). Genes: purD (B446_18425, S5UXG0)
  5-phospho-beta-D-ribosylamine + glycine + ATP = N(1)-(5-phospho-beta-D-ribosyl)glycinamide + ADP + phosphate + H(+) [RHEA:17453]

Sub-pathway: N(2)-formyl-N(1)-(5-phospho-D-ribosyl)glycinamide from N(1)-(5-phospho-D-ribosyl)glycinamide (10-formyl THF route)
Step 1 of 1: phosphoribosylglycinamide formyltransferase 1 (EC 2.1.2.2). Genes: purN (B446_22600, S5VL90)
  N(1)-(5-phospho-beta-D-ribosyl)glycinamide + (6R)-10-formyltetrahydrofolate = N(2)-formyl-N(1)-(5-phospho-beta-D-ribosyl)glycinamide + (6S)-5,6,7,8-tetrahydrofolate + H(+) [RHEA:15053]

Sub-pathway: 5-amino-1-(5-phospho-D-ribosyl)imidazole from N(2)-formyl-N(1)-(5-phospho-D-ribosyl)glycinamide
Step 1 of 2: phosphoribosylformylglycinamidine synthase (EC 6.3.5.3). Genes: purS (B446_18380, S5VIX2), purL (B446_18370, S5VQ78)
  N(2)-formyl-N(1)-(5-phospho-beta-D-ribosyl)glycinamide + L-glutamine + ATP + H2O = 2-formamido-N(1)-(5-O-phospho-beta-D-ribosyl)acetamidine + L-glutamate + ADP + phosphate + H(+) [RHEA:17129]
Step 1 of 2: phosphoribosylformylglycinamidine synthase (EC 6.3.5.3); glutaminase (EC 3.5.1.2). Genes: purQ (B446_18375, S5UXF1)
  N(2)-formyl-N(1)-(5-phospho-beta-D-ribosyl)glycinamide + L-glutamine + ATP + H2O = 2-formamido-N(1)-(5-O-phospho-beta-D-ribosyl)acetamidine + L-glutamate + ADP + phosphate + H(+) [RHEA:17129]
  L-glutamine + H2O = L-glutamate + NH4(+) [RHEA:15889]
Step 2 of 2: phosphoribosylformylglycinamidine cyclo-ligase (EC 6.3.3.1). Genes: purM (B446_18345, S5VQ72)
  2-formamido-N(1)-(5-O-phospho-beta-D-ribosyl)acetamidine + ATP = 5-amino-1-(5-phospho-beta-D-ribosyl)imidazole + ADP + phosphate + H(+) [RHEA:23032]

Sub-pathway: 5-amino-1-(5-phospho-D-ribosyl)imidazole-4-carboxylate from 5-amino-1-(5-phospho-D-ribosyl)imidazole (N5-CAIR route)
Step 1 of 2: 5-(carboxyamino)imidazole ribonucleotide synthase (EC 6.3.4.18). Genes: purK (B446_15875, S5USA3)
  5-amino-1-(5-phospho-beta-D-ribosyl)imidazole + hydrogencarbonate + ATP = 5-carboxyamino-1-(5-phospho-D-ribosyl)imidazole + ADP + phosphate + 2 H(+) [RHEA:19317]
Step 2 of 2: 5-(carboxyamino)imidazole ribonucleotide mutase (EC 5.4.99.18). Genes: purE (B446_15870, S5VHJ7)
  5-carboxyamino-1-(5-phospho-D-ribosyl)imidazole + H(+) = 5-amino-1-(5-phospho-D-ribosyl)imidazole-4-carboxylate [RHEA:13193]

Sub-pathway: 5-amino-1-(5-phospho-D-ribosyl)imidazole-4-carboxamide from 5-amino-1-(5-phospho-D-ribosyl)imidazole-4-carboxylate
Step 1 of 2: phosphoribosylaminoimidazolesuccinocarboxamide synthase (EC 6.3.2.6). Genes: purC (B446_18410, S5UTJ6)
  5-amino-1-(5-phospho-D-ribosyl)imidazole-4-carboxylate + L-aspartate + ATP = (2S)-2-[5-amino-1-(5-phospho-beta-D-ribosyl)imidazole-4-carboxamido]succinate + ADP + phosphate + 2 H(+) [RHEA:22628]
Step 2 of 2: adenylosuccinate lyase (EC 4.3.2.2). Genes: B446_06570 (S5UME0)
  (2S)-2-[5-amino-1-(5-phospho-beta-D-ribosyl)imidazole-4-carboxamido]succinate = 5-amino-1-(5-phospho-beta-D-ribosyl)imidazole-4-carboxamide + fumarate [RHEA:23920]
  N(6)-(1,2-dicarboxyethyl)-AMP = fumarate + AMP [RHEA:16853]

Sub-pathway: formate from 10-formyl-5,6,7,8-tetrahydrofolate
Step 1 of 1: formyltetrahydrofolate deformylase (EC 3.5.1.10). Genes: purU (B446_17105, S5VI67)
  (6R)-10-formyltetrahydrofolate + H2O = (6S)-5,6,7,8-tetrahydrofolate + formate + H(+) [RHEA:19833]
